Organism: Solilutibacter silvestris. Proteins placed by automatic annotation (unreviewed entries).

Sub-pathway: pyridoxal 5'-phosphate from pyridoxine 5'-phosphate
Step 1 of 1: pyridoxal 5'-phosphate synthase (EC 1.4.3.5). Genes: pdxH (Lysil_1623, A0A2K1PXM6)
  pyridoxine 5'-phosphate + O2 = pyridoxal 5'-phosphate + H2O2 [RHEA:15149]
  pyridoxamine 5'-phosphate + O2 + H2O = pyridoxal 5'-phosphate + H2O2 + NH4(+) [RHEA:15817]

Pathway: pyridoxal 5'-phosphate salvage (cofactor metabolism) in Solilutibacter silvestris.
